Organism: Homo sapiens

Components:
- DGCR6 (Protein DGCR6, UniProt Q14129)
- NPAP1 (Nuclear pore-associated protein 1, UniProt Q9NZP6)

hu.MAP: huMAP3_07007.1
Evidence: machine learning method evidence used in automatic assertion (ECO:0008004)

Complex: Predicted complex DGCR6-NPAP1
Complex Portal accession: CPX-16485